MapMan bin: Protein biosynthesis > organelle machinery > translation termination
Species: Sequoiadendron giganteum
Database: MapMan bin assignment (PLAZA 5.0)
Identifier: 17.7.5
Parent bin: Protein biosynthesis > organelle machinery
Child terms with annotated genes: Protein biosynthesis > organelle machinery > translation termination > peptide chain release factor (PrfB) (1); Protein biosynthesis > organelle machinery > translation termination > ribosome recycling factor (RRF) (2)

Protein biosynthesis > organelle machinery > translation termination > peptide chain release factor (PrfB) (1):
SEGI_18756

Protein biosynthesis > organelle machinery > translation termination > ribosome recycling factor (RRF) (2):
SEGI_16540, SEGI_25463
